# Chromatin organisation > nucleosome remodeling > ISWI chromatin remodeling complexes > ISWI-CDD complex > component DDR

Organism: Acer truncatum
Source: MapMan bin assignment (PLAZA 5.0)

Genes assigned to this bin (4):
- Atru.chr7.2306
- Atru.chr9.2347
- Atru.chr8.841
- Atru.chr9.780

Identifier: 12.4.2.4.1
Parent bin: Chromatin organisation > nucleosome remodeling > ISWI chromatin remodeling complexes > ISWI-CDD complex
